MapMan bin: Coenzyme metabolism > tetrahydrofolate metabolism > pterin biosynthesis > dihydroneopterin aldolase
Species: Anthoceros agrestis
Database: MapMan bin assignment (PLAZA 5.0)
Identifier: 7.5.2.3
Parent bin: Coenzyme metabolism > tetrahydrofolate metabolism > pterin biosynthesis

Genes assigned to this bin (1):
- AagrBONN_evm.TU.Sc2ySwM_117.2540
